7-cyano-7-deazaguanine biosynthesis in Acidisphaera rubrifaciens HS-AP3

Class: Purine metabolism. Proteins placed by automatic annotation (unreviewed entries).

Member: 6-carboxytetrahydropterin synthase (EC 4.1.2.50). Genes: Asru_0009_36 (A0A0D6P3S6)
  7,8-dihydroneopterin 3'-triphosphate + H2O = 6-carboxy-5,6,7,8-tetrahydropterin + triphosphate + acetaldehyde + 2 H(+) [RHEA:27966]
Member: 7-carboxy-7-deazaguanine synthase (EC 4.3.99.3). Genes: queE (Asru_0009_35, A0A0D6P2F7)
  6-carboxy-5,6,7,8-tetrahydropterin + H(+) = 7-carboxy-7-carbaguanine + NH4(+) [RHEA:27974]
Member: 7-cyano-7-deazaguanine synthase (EC 6.3.4.20). Genes: queC (Asru_0009_37, A0A0D6P4M4), queC (Asru_0707_03, A0A0D6P909)
  7-carboxy-7-carbaguanine + NH4(+) + 2 ATP = 7-cyano-7-carbaguanine + 2 AMP + 2 diphosphate + 2 H(+) [RHEA:27982]
